AGORA2 Clostridium methylpentosum R2 DSM 5476: Arginine and proline metabolism
Organism: Clostridium methylpentosum R2 DSM 5476
12 reactions and 15 genes.

reaction | equation | compartment | EC | gene rule | PMID
acetylglutamate kinase | N-acetyl-L-glutamate(2-) + ATP → N-acetyl-L-gamma-glutamyl phosphate(3-) + ADP | cytosol | 2.7.2.8 | 537013.3.2370_19_1.peg | -
N-acetylornithine carbamoyltransferase | N(2)-acetyl-L-ornithine + Carbamoyl phosphate → N-Acetyl-L-citrulline + hydrogenphosphate | cytosol | 2.1.3.9 | 537013.3.peg.217 | -
acetylornithine transaminase | N(2)-acetyl-L-ornithine + 2-Oxoglutarate ⇌ 2-acetamido-5-oxopentanoate + L-glutamate | cytosol | 2.6.1.11 | 537013.3.2369_7.peg | -
glutamate 5-kinase | ATP + L-glutamate → ADP + L-Glutamate 5-phosphate | cytosol | 2.7.2.11 | 537013.3.1057.peg or 537013.3.1597.peg | -
Glutamate-5-semialdehyde dehydrogenase, reversible | L-Glutamate 5-phosphate + proton + Nicotinamide adenine dinucleotide phosphate - reduced ⇌ L-Glutamate 5-semialdehyde + Nicotinamide adenine dinucleotide phosphate + hydrogenphosphate | cytosol | 1.2.1.41 | 537013.3.1058.peg | -
Adenosylmethionine Decarboxylase | S-Adenosyl-L-methionine + proton ⇌ S-Adenosylmethioninamine + Carbon dioxide | cytosol | 4.1.1.50 | 537013.3.peg.1505 | -
arginine decarboxylase | L-arginine + proton → agmatinium(2+) + Carbon dioxide | cytosol | 4.1.1.19 | 537013.3.peg.1506 | -
agmatinase | agmatinium(2+) + Water → Putrescine + Urea | cytosol | 3.5.3.11 | 537013.3.peg.1508 | -
L-Erythro-4-Hydroxyglutamate:2-Oxoglutarate Aminotransferase | 2-Oxoglutarate + erythro-4-hydroxy-L-glutamate(1-) → 4-hydroxy-2-oxoglutarate(2-) + L-glutamate | cytosol | 2.6.1.1 | 537013.3.peg.1223 or 537013.3.peg.13 or 537013.3.peg.2068 or 537013.3.peg.230 | -
methylthioadenosine nucleosidase | 5-Methylthioadenosine + Water → 5-Methylthio-D-ribose + Adenine | cytosol | 3.2.2.16 | 537013.3.peg.975 | -
L-ProlineNADP+ 5-oxidoreductase | Nicotinamide adenine dinucleotide phosphate + L-proline ⇌ 1-Pyrroline-5-carboxylate + 2 proton + Nicotinamide adenine dinucleotide phosphate - reduced | cytosol | 1.5.1.2 | 537013.3.peg.1978 | -
L-ProlineNAD+ 5-Oxidoreductase | Nicotinamide adenine dinucleotide + L-proline → 1-Pyrroline-5-carboxylate + 2 proton + Nicotinamide adenine dinucleotide - reduced | cytosol | 1.5.1.2, 1.5.99.8 | 537013.3.peg.1978 | -